EMBL GEMs Syntrophomonas zehnderi OL 4: Transport
Organism: Syntrophomonas zehnderi OL 4
42 reactions and 48 genes.
The model file names no subsystems; reactions are grouped by the subsystem or pathway that their identifiers have in BiGG, VMH, KEGG or MetaCyc, so a group may be only a fragment of its pathway.

1. 2 Phosphoglycolate transport inout via proton symport (2PGLYCt6)
   H+ [extracellular space] + 2-Phosphoglycolate [extracellular space] <=> 2-Phosphoglycolate [cytosol] + H+ [cytosol]

2. 4 aminobenzoate extracellular to cytosol (ABZtex)
   4-Aminobenzoate [extracellular space] <=> 4-Aminobenzoate [cytosol]

3. L-alanine transport via ABC system (ALAabc)
   ATP [cytosol] + H2O [cytosol] + L-Alanine [extracellular space] => ADP [cytosol] + L-Alanine [cytosol] + H+ [cytosol] + Phosphate [cytosol]
   Genes: WP_046494738.1 and WP_046494740.1 and WP_046494741.1 and WP_046495189.1 and WP_046498576.1

4. L-arabinose transport via proton symport (ARBt2r)
   L-Arabinose [extracellular space] + H+ [extracellular space] <=> L-Arabinose [cytosol] + H+ [cytosol]

5. Calcium efflux  via ABC system (CA2abc1), EC 3.6.3, 3.6.3.8
   ATP [cytosol] + Calcium [cytosol] + H2O [cytosol] => ADP [cytosol] + H+ [cytosol] + Phosphate [cytosol] + Calcium [extracellular space]
   Genes: WP_046497968.1

6. Cadminum transport out via antiport (CD2t4)
   Cadmium [cytosol] + H+ [extracellular space] + Potassium [extracellular space] => H+ [cytosol] + Potassium [cytosol] + Cadmium [extracellular space]

7. Choline transport via ABC system (CHLabc)
   ATP [cytosol] + H2O [cytosol] + Choline [extracellular space] => ADP [cytosol] + Choline [cytosol] + H+ [cytosol] + Phosphate [cytosol]
   Genes: WP_046496498.1 and WP_046496556.1 and WP_052729617.1

8. Citrate transport in via Ni complex (CITt12)
   Citrate [extracellular space] + H+ [extracellular space] + Nickel [extracellular space] => Citrate [cytosol] + H+ [cytosol] + Nickel [cytosol]

9. Cobalt transport via ABC system (COabc)
   ATP [cytosol] + H2O [cytosol] + Co2+ [extracellular space] => ADP [cytosol] + Co2+ [cytosol] + H+ [cytosol] + Phosphate [cytosol]
   Genes: (WP_046498442.1 and WP_046498443.1) or (WP_046499246.1 and WP_046499247.1 and WP_084691574.1)

10. L-carnitine transport via ABC system (CRNabc)
   ATP [cytosol] + H2O [cytosol] + L-Carnitine [extracellular space] => ADP [cytosol] + L-Carnitine [cytosol] + H+ [cytosol] + Phosphate [cytosol]
   Genes: WP_046496498.1 and WP_046496556.1 and WP_052729617.1

11. Copper export via ATPase (Cut1), EC 3.6.3.4
   ATP [cytosol] + Cu2+ [cytosol] + H2O [cytosol] => ADP [cytosol] + H+ [cytosol] + Phosphate [cytosol] + Cu2+ [extracellular space]
   Genes: WP_046496529.1

12. Diacetyl transport out via proton antiport (DACTt3)
   H+ [extracellular space] + Diacetyl [cytosol] => H+ [cytosol] + Diacetyl [extracellular space]

13. Dihydroxyacetone transport via facilitated diffusion (DHAt)
   Dihydroxyacetone [extracellular space] <=> Dihydroxyacetone [cytosol]

14. Iron (II) transport via ABC system (FE2abc)
   ATP [cytosol] + H2O [cytosol] + Fe2+ [extracellular space] => ADP [cytosol] + Fe2+ [cytosol] + H+ [cytosol] + Phosphate [cytosol]
   Genes: WP_046495894.1 or WP_046498137.1 or WP_084691458.1 or WP_084691590.1 or (WP_046495894.1 and WP_046495897.1)

15. Iron (III) transport via ABC system (FE3abc), EC 3.6.3.30
   ATP [cytosol] + H2O [cytosol] + Fe3+ [extracellular space] => ADP [cytosol] + Fe3+ [cytosol] + H+ [cytosol] + Phosphate [cytosol]
   Genes: (WP_046496479.1 and WP_046496658.1 and WP_046498390.1) or (WP_046496479.1 and WP_046498390.1 and WP_084691548.1)

16. Galactitol transport via PEP:Pyr PTS (GALTpts)
   Phosphoenolpyruvate [cytosol] + Galactitol [extracellular space] => Galactitol 1-phosphate [cytosol] + Pyruvate [cytosol]

17. Gamma butyrobetaine transport in via ABC system (GBBTNabc)
   ATP [cytosol] + H2O [cytosol] + Gamma-butyrobetaine [extracellular space] => ADP [cytosol] + Gamma-butyrobetaine [cytosol] + H+ [cytosol] + Phosphate [cytosol]
   Genes: WP_046496498.1 and WP_046496556.1 and WP_052729617.1

18. L-glutamate transport via ABC system (GLUabc), EC 3.6.3.21
   ATP [cytosol] + H2O [cytosol] + L-Glutamate [extracellular space] => ADP [cytosol] + L-Glutamate [cytosol] + H+ [cytosol] + Phosphate [cytosol]
   Genes: WP_046497135.1 and WP_046497235.1

19. Glycine betaine transport via ABC system (GLYBabc)
   ATP [cytosol] + H2O [cytosol] + Glycine betaine [extracellular space] => ADP [cytosol] + Glycine betaine [cytosol] + H+ [cytosol] + Phosphate [cytosol]
   Genes: (WP_046494722.1 and WP_046494724.1 and WP_046494727.1) or (WP_046496498.1 and WP_046496556.1 and WP_052729617.1)

20. Glycine betaine transport via proton symport, reversible (GLYBt2r)
   Glycine betaine [extracellular space] + H+ [extracellular space] <=> Glycine betaine [cytosol] + H+ [cytosol]

21. Hexadecanoate transport via proton symport (HDCAt2pp)
   H+ [periplasm] + Hexadecanoate (n-C16:0) [periplasm] => H+ [cytosol] + Hexadecanoate (n-C16:0) [cytosol]

22. Mercury transport (HGt)
   Hg2+ [extracellular space] <=> Hg2+ [cytosol]
   Genes: WP_046496528.1

23. Ydroxyphenylacetate transport in via proton symporter (HPACt2r)
   H+ [extracellular space] + 4-Hydroxyphenylacetate [extracellular space] <=> H+ [cytosol] + 4-Hydroxyphenylacetate [cytosol]

24. Indoleacetaldehyde transport  extracellular (ID3ACALDt)
   Indole 3 acetaldehyde [cytosol] <=> Indole 3 acetaldehyde [extracellular space]

25. L-isoleucine transport via ABC system (ILEabc)
   ATP [cytosol] + H2O [cytosol] + L-Isoleucine [extracellular space] => ADP [cytosol] + H+ [cytosol] + L-Isoleucine [cytosol] + Phosphate [cytosol]
   Genes: WP_046494738.1 and WP_046494740.1 and WP_046494741.1 and WP_046495189.1 and WP_046498576.1

26. Potassium ABC transporter (Kabc), EC 3.6.3.12
   ATP [cytosol] + H2O [cytosol] + Potassium [extracellular space] => ADP [cytosol] + H+ [cytosol] + Potassium [cytosol] + Phosphate [cytosol]
   Genes: WP_046498910.1 and WP_046498913.1 and WP_046499076.1

27. L-leucine transport via ABC system (LEUabc)
   ATP [cytosol] + H2O [cytosol] + L-Leucine [extracellular space] => ADP [cytosol] + H+ [cytosol] + L-Leucine [cytosol] + Phosphate [cytosol]
   Genes: WP_046494738.1 and WP_046494740.1 and WP_046494741.1 and WP_046495189.1 and WP_046498576.1

28. MAN6P transport inout via proton symport (MAN6Pt6)
   H+ [extracellular space] + D-Mannose 6-phosphate [extracellular space] <=> H+ [cytosol] + D-Mannose 6-phosphate [cytosol]

29. Magnesium transport in/out via permease (no H+) (MGt5)
   Magnesium [extracellular space] => Magnesium [cytosol]
   Genes: WP_076982630.1

30. Molybdate transport via ABC system (MOBDabc), EC 3.6.3.29
   ATP [cytosol] + H2O [cytosol] + Molybdate [extracellular space] => ADP [cytosol] + H+ [cytosol] + Molybdate [cytosol] + Phosphate [cytosol]
   Genes: (WP_046497302.1 and WP_046497610.1 and WP_052729666.1) or (WP_046497302.1 and WP_046497610.1 and WP_046499880.1 and WP_052729666.1)

31. Methanesulfonate transport via ABC system (MSO3abc)
   ATP [cytosol] + H2O [cytosol] + Methanesulfonate [extracellular space] => ADP [cytosol] + H+ [cytosol] + Methanesulfonate [cytosol] + Phosphate [cytosol]
   Genes: WP_046496507.1 and WP_046496509.1 and WP_084691488.1

32. PACt2r
   H+ [extracellular space] + Phenylacetic acid [extracellular space] <=> H+ [cytosol] + Phenylacetic acid [cytosol]

33. Phosphate transport via ABC system (PIabc), EC 3.6.3.27
   ATP [cytosol] + H2O [cytosol] + Phosphate [extracellular space] => ADP [cytosol] + H+ [cytosol] + 2 Phosphate [cytosol]
   Genes: WP_046497022.1 or (WP_046497014.1 and WP_046497019.1 and WP_046497022.1 and WP_084691502.1)

34. L-proline transport via ABC system (PROabc)
   ATP [cytosol] + H2O [cytosol] + L-Proline [extracellular space] => ADP [cytosol] + H+ [cytosol] + Phosphate [cytosol] + L-Proline [cytosol]
   Genes: WP_046494722.1 and WP_046494724.1 and WP_046494727.1

35. Raffinose transport in via proton symport (RAFFINt2)
   H+ [extracellular space] + Raffinose [extracellular space] => H+ [cytosol] + Raffinose [cytosol]

36. Sulfur diffusion (St)
   Sulfur [extracellular space] <=> Sulfur [cytosol]
   Genes: none (spontaneous)

37. Tartrate/succinate antiporter (TARTRt7)
   Succinate [cytosol] + L-tartrate [extracellular space] <=> L-tartrate [cytosol] + Succinate [extracellular space]

38. Tetradecanoate transport via proton symport (TTDCAt2pp)
   H+ [periplasm] + Tetradecanoate (n-C14:0) [periplasm] => H+ [cytosol] + Tetradecanoate (n-C14:0) [cytosol]

39. L-valine transport via ABC system (VALabc)
   ATP [cytosol] + H2O [cytosol] + L-Valine [extracellular space] => ADP [cytosol] + H+ [cytosol] + Phosphate [cytosol] + L-Valine [cytosol]
   Genes: WP_046494738.1 and WP_046494740.1 and WP_046494741.1 and WP_046495189.1 and WP_046498576.1

40. Xanthine transport in via proton symport (XANt2)
   H+ [extracellular space] + Xanthine [extracellular space] => H+ [cytosol] + Xanthine [cytosol]
   Genes: WP_046498356.1

41. Formate transport in via proton symport (FORt2)
   Formate [extracellular space] + H+ [extracellular space] => Formate [cytosol] + H+ [cytosol]
   Genes: WP_046500053.1 or WP_076982661.1

42. Formate transport via diffusion (FORti)
   Formate [cytosol] => Formate [extracellular space]
   Genes: WP_076982661.1

Genes: WP_046494738.1, WP_046494740.1, WP_046494741.1, WP_046495189.1, WP_046498576.1, WP_046497968.1, WP_046496498.1, WP_046496556.1, WP_052729617.1, WP_046498442.1, WP_046498443.1, WP_046499246.1, WP_046499247.1, WP_084691574.1, WP_046496529.1, WP_046495894.1, WP_046498137.1, WP_084691458.1, WP_084691590.1, WP_046495897.1, WP_046496479.1, WP_046496658.1, WP_046498390.1, WP_084691548.1, WP_046500053.1, WP_076982661.1, WP_046497135.1, WP_046497235.1, WP_046494722.1, WP_046494724.1, WP_046494727.1, WP_046496528.1, WP_046498910.1, WP_046498913.1, WP_046499076.1, WP_076982630.1, WP_046497302.1, WP_046497610.1, WP_052729666.1, WP_046499880.1, WP_046496507.1, WP_046496509.1, WP_084691488.1, WP_046497022.1, WP_046497014.1, WP_046497019.1, WP_084691502.1, WP_046498356.1